Protein modification > lipidation > glycophosphatidylinositol (GPI) anchor addition > GPI pre-assembly > mannosyltransferase-I complex > stabilizing component PIG-X
Anthoceros agrestis, MapMan bin assignment (PLAZA 5.0)

Identifier: 18.3.4.1.3.2
Parent bin: Protein modification > lipidation > glycophosphatidylinositol (GPI) anchor addition > GPI pre-assembly > mannosyltransferase-I complex

Genes assigned to this bin (1):
- AagrBONN_evm.TU.Sc2ySwM_344.1294
